# Nicotinate and nicotinamide metabolism - Deinococcus geothermalis
KEGG pathway dge00760
Organism: Deinococcus geothermalis (Prokaryotes > Bacteria > Deinococcota > Deinococcus)
Derived from the reference map by orthology, which does not show that the pathway is active here.
Class: Metabolism > Metabolism of cofactors and vitamins

## NAD biosynthesis, aspartate => quinolinate => NAD (module M00115, partly present)
1. L-Aspartate => Iminoaspartate. L-Aspartate + Oxygen <=> Iminoaspartate + Hydrogen peroxide (R00481, EC 1.4.3.16). Catalysed by L-aspartate oxidase: Dgeo_1162.
2. Iminoaspartate => Quinolinate. Quinolinate + 2 H2O + Orthophosphate <=> Iminoaspartate + Glycerone phosphate (R04292, EC 2.5.1.72). Catalysed by quinolinate synthase: Dgeo_1164.
3. Quinolinate => Nicotinate D-ribonucleotide. Nicotinate D-ribonucleotide + Diphosphate + CO2 <=> Quinolinate + 5-Phospho-alpha-D-ribose 1-diphosphate (R03348, EC 2.4.2.19). Catalysed by nicotinate-nucleotide pyrophosphorylase (carboxylating): Dgeo_1163.
4. Nicotinate D-ribonucleotide <=> Deamino-NAD+. ATP + Nicotinate D-ribonucleotide <=> Diphosphate + Deamino-NAD+ (R03005, EC 2.7.7.1). Catalysed by bifunctional NMN adenylyltransferase/nudix hydrolase: Dgeo_0228.
5. Deamino-NAD+ => NAD+. ATP + Deamino-NAD+ + Ammonia <=> AMP + Diphosphate + NAD+ (R00189, EC 6.3.1.5). Catalysed by NAD+ synthase: Dgeo_1327.

## Further reactions
- Succinate semialdehyde => Succinate. Succinate semialdehyde + NAD+ + H2O <=> Succinate + NADH + H+ (R00713, EC 1.2.1.16). Catalysed by succinate-semialdehyde dehydrogenase / glutarate-semialdehyde dehydrogenase: Dgeo_1120.
- Succinate semialdehyde => Succinate. Succinate semialdehyde + NADP+ + H2O <=> Succinate + NADPH + H+ (R00714, EC 1.2.1.16, 1.2.1.79). Catalysed by succinate-semialdehyde dehydrogenase / glutarate-semialdehyde dehydrogenase: Dgeo_1120.
- Nicotinate D-ribonucleotide <=> Nicotinate. Nicotinate D-ribonucleotide + Diphosphate + ADP + Orthophosphate <=> Nicotinate + 5-Phospho-alpha-D-ribose 1-diphosphate + ATP + H2O + H+ (R01724, EC 6.3.4.21). Catalysed by nicotinate phosphoribosyltransferase: Dgeo_1325.
- Nicotinate D-ribonucleotide => Nicotinate D-ribonucleoside. Nicotinate D-ribonucleotide + H2O <=> Nicotinate D-ribonucleoside + Orthophosphate (R03346, EC 3.1.3.5). Catalysed by 5'-nucleotidase: Dgeo_2368; 5'/3'-nucleotidase: Dgeo_0040; 5'-nucleotidase / UDP-sugar diphosphatase: Dgeo_2751.
- Nicotinate D-ribonucleoside <=> Nicotinate. Nicotinate D-ribonucleoside + Orthophosphate <=> Nicotinate + alpha-D-Ribose 1-phosphate + H+ (R02295, EC 2.4.2.1). Catalysed by purine-nucleoside phosphorylase: Dgeo_1497, Dgeo_1596.
- Nicotinamide D-ribonucleotide <=> NAD+. ATP + Nicotinamide D-ribonucleotide <=> Diphosphate + NAD+ (R00137, EC 2.7.7.1). Catalysed by bifunctional NMN adenylyltransferase/nudix hydrolase: Dgeo_0228.
- NAD+ => Nicotinamide. NAD+ + Histone N6-acetyl-L-lysine + H2O <=> Nicotinamide + Histone-L-lysine + O-Acetyl-ADP-ribose + H+ (R10633, EC 2.3.1.286). Catalysed by NAD-dependent protein deacetylase/lipoamidase: Dgeo_0299.
- NAD+ => Nicotinamide. NAD+ + Protein N6-acetyl-L-lysine + H2O <=> Nicotinamide + Protein lysine + O-Acetyl-ADP-ribose + H+ (R10634, EC 2.3.1.286). Catalysed by NAD-dependent protein deacetylase/lipoamidase: Dgeo_0299.
- Nicotinamide D-ribonucleotide => Nicotinamide-beta-riboside. Nicotinamide D-ribonucleotide + H2O <=> Nicotinamide-beta-riboside + Orthophosphate (R02323, EC 3.1.3.5). Catalysed by 5'-nucleotidase: Dgeo_2368; 5'/3'-nucleotidase: Dgeo_0040; 5'-nucleotidase / UDP-sugar diphosphatase: Dgeo_2751.
- Nicotinamide-beta-riboside <=> Nicotinamide. Nicotinamide-beta-riboside + Orthophosphate <=> Nicotinamide + alpha-D-Ribose 1-phosphate (R02294, EC 2.4.2.1). Catalysed by purine-nucleoside phosphorylase: Dgeo_1497, Dgeo_1596.
